Organism: Tsuneonella suprasediminis. Proteins placed by automatic annotation (unreviewed entries).

Other members. Genes: lspA (D6858_04655, A0A419R479)

Pathway: lipoprotein biosynthesis (signal peptide cleavage) (protein modification) in Tsuneonella suprasediminis.
